A KEGG organism pathway
Organism: Flavobacterium bizetiae (Prokaryotes > Bacteria > Bacteroidota > Flavobacterium)
Projected from a reference pathway through KEGG orthologs, so not all of it need apply to this organism.

Reactions:
- Glutaryl-CoA => Crotonoyl-CoA. Glutaryl-CoA + Electron-transferring flavoprotein <=> Crotonoyl-CoA + Reduced electron-transferring flavoprotein + CO2 (R02488, EC 1.3.8.6). Catalysed by glutaryl-CoA dehydrogenase: L0669_06585.
- Acetoacetyl-CoA => Acetyl-CoA. 2 Acetyl-CoA <=> CoA + Acetoacetyl-CoA (R00238, EC 2.3.1.9). Catalysed by acetyl-CoA C-acetyltransferase: L0669_14830, L0669_20740.
- L-Lysine <=> D-Lysine (R00460, EC 5.1.1.10). Catalysed by amino-acid racemase: L0669_21255.
- L-2-Aminoadipate 6-semialdehyde <=> L-2-Aminoadipate (R13037). Catalysed by L-aminoadipate-semialdehyde dehydrogenase: L0669_06235.
- [Dihydrolipoyllysine-residue succinyltransferase] S-glutaryldihydrolipoyllysine => Glutaryl-CoA. Glutaryl-CoA + Enzyme N6-(dihydrolipoyl)lysine <=> CoA + [Dihydrolipoyllysine-residue succinyltransferase] S-glutaryldihydrolipoyllysine (R02571, EC 2.3.1.61). Catalysed by 2-oxoglutarate dehydrogenase E2 component (dihydrolipoamide succinyltransferase): odhB (L0669_06370), L0669_23250.
- Enzyme N6-(dihydrolipoyl)lysine => Enzyme N6-(lipoyl)lysine. Enzyme N6-(dihydrolipoyl)lysine + NAD+ <=> Enzyme N6-(lipoyl)lysine + NADH + H+ (R07618, EC 1.8.1.4). Catalysed by dihydrolipoyl dehydrogenase: lpdA (L0669_10855), lpdA (L0669_14425), lpdA (L0669_21135).
- 4-Trimethylammoniobutanal => 4-Trimethylammoniobutanoate. 4-Trimethylammoniobutanal + NAD+ + H2O <=> 4-Trimethylammoniobutanoate + NADH + H+ (R03283, EC 1.2.1.3). Catalysed by aldehyde dehydrogenase (NAD+): L0669_08445, L0669_21380.

Name of this pathway: Lysine degradation - Flavobacterium bizetiae
KEGG pathway fbi00310
Class: Metabolism > Amino acid metabolism
